A KEGG organism pathway
Organism: Chromobacterium sp. ATCC 53434 (Prokaryotes > Bacteria > Betaproteobacteria > Chromobacterium)
The steps and any description are KEGG's general ones. This genome's genes are matched to them by orthology.

Reaction sequence 1:
1. D-Glucose 1-phosphate => dTDP-glucose. dTTP + D-Glucose 1-phosphate <=> Diphosphate + dTDP-glucose (R02328, EC 2.7.7.24). Catalysed by glucose-1-phosphate thymidylyltransferase: rfbA (CXB49_17985).
2. dTDP-glucose => dTDP-4-oxo-6-deoxy-D-glucose. dTDP-glucose <=> dTDP-4-oxo-6-deoxy-D-glucose + H2O (R06513, EC 4.2.1.46). Catalysed by dTDP-glucose 4,6-dehydratase: rfbB (CXB49_17975).
3. dTDP-4-oxo-6-deoxy-D-glucose <=> dTDP-4-dehydro-beta-L-rhamnose (R06514, EC 5.1.3.13). Catalysed by dTDP-4-dehydrorhamnose 3,5-epimerase: rfbC (CXB49_17990).
4. dTDP-4-dehydro-beta-L-rhamnose => dTDP-L-rhamnose. dTDP-L-rhamnose + NADP+ <=> dTDP-4-dehydro-beta-L-rhamnose + NADPH + H+ (R02777, EC 1.1.1.133). Catalysed by dTDP-4-dehydrorhamnose reductase: rfbD (CXB49_17980).

This pathway is Polyketide sugar unit biosynthesis - Chromobacterium sp. ATCC 53434.
KEGG pathway chro00523
Class: Metabolism > Metabolism of terpenoids and polyketides

Modules complete in this genome:
* dTDP-L-Rha biosynthesis, Glc-1P => dTDP-L-Rha (M00793)
